Phospholipid metabolism in Actinomadura macrotermitis

Class: Lipid metabolism. Proteins placed by automatic annotation (unreviewed entries).

Member: phosphate acyltransferase (EC 2.3.1.274). Genes: plsX (ACRB68_23010, A0A7K0BSU1)
  a fatty acyl-[ACP] + phosphate = an acyl phosphate + holo-[ACP] [RHEA:42292]
Other members. Genes: pgsA2 (ACRB68_08580, A0A7K0BNT8)
